MapMan bin: Photosynthesis > CAM/C4 photosynthesis > phosphoenolpyruvate (PEP) carboxylase activity
Species: Secale cereale
Database: MapMan bin assignment (PLAZA 5.0)
Identifier: 1.4.1
Parent bin: Photosynthesis > CAM/C4 photosynthesis
Child terms with annotated genes: Photosynthesis > CAM/C4 photosynthesis > phosphoenolpyruvate (PEP) carboxylase activity > PEP carboxylase (6); Photosynthesis > CAM/C4 photosynthesis > phosphoenolpyruvate (PEP) carboxylase activity > PEP carboxylase regulatory kinase (PPCK) (2)

Photosynthesis > CAM/C4 photosynthesis > phosphoenolpyruvate (PEP) carboxylase activity > PEP carboxylase (6):
GWHGASIY012556, GWHGASIY025891, GWHGASIY015986, GWHGASIY031845, GWHGASIY039753, GWHGASIY014217

Photosynthesis > CAM/C4 photosynthesis > phosphoenolpyruvate (PEP) carboxylase activity > PEP carboxylase regulatory kinase (PPCK) (2):
- GWHGASIY032212
- GWHGASIY034149
